# Cationic antimicrobial peptide (CAMP) resistance - Capnocytophaga sputigena
KEGG pathway cspu01503
Organism: Capnocytophaga sputigena (Prokaryotes > Bacteria > Bacteroidota > Capnocytophaga)
Genes are placed on KEGG's reference pathway by orthology. The organism may not use every step.
Only part of this genome's gene assignments is listed here.
Class: Human Diseases > Drug resistance: antimicrobial

[Interactions and regulation (reference wiring, genes placed by orthology)]
CGC55_02110 [acrA]/CGC55_05745 [acrA] binds CGC55_01960 [tolC]/CGC55_02775 [tolC]/CGC55_05520 [tolC].
CGC55_13390 [lpxA] activates KDO2-lipid A.

[Genes]
CGC55_13390: acyl-[acyl-carrier-protein]--UDP-N-acetylglucosamine O-acyltransferase [K00677; EC 2.3.1.129]
CGC55_00460: N-acetylmuramoyl-L-alanine amidase [K01448; EC 3.5.1.28]
CGC55_02110: efflux RND transporter periplasmic adaptor subunit [K03585]
CGC55_05745: efflux RND transporter periplasmic adaptor subunit [K03585]
CGC55_00360: peptidylprolyl isomerase [K03767; EC 5.2.1.8]
CGC55_05855: peptidylprolyl isomerase [K03767; EC 5.2.1.8]
CGC55_13900: peptidyl-prolyl cis-trans isomerase [K03767; EC 5.2.1.8]
CGC55_01960: TolC family protein [K12340]
CGC55_02775: TolC family protein [K12340]
CGC55_05520: TolC family protein [K12340]
